Clusters of the STRING functional association network
Organism: Microtetraspora glauca
Each line gives the genes, then the name.

GCA_001570385_00601; GCA_001570385_00602; GCA_001570385_00603; GCA_001570385_00605; GCA_001570385_00606; GCA_001570385_00607; GCA_001570385_00768; GCA_001570385_00769; GCA_001570385_00776; GCA_001570385_00927; GCA_001570385_02751; GCA_001570385_02752; GCA_001570385_02753; GCA_001570385_03377; GCA_001570385_03378; GCA_001570385_03569; GCA_001570385_04163; GCA_001570385_04376; GCA_001570385_05440; GCA_001570385_05441; GCA_001570385_05442; GCA_001570385_05443; GCA_001570385_06475 -> Mixed, incl. Rhomboid family, and TAT protein transport complex
GCA_001570385_00768; GCA_001570385_00769; GCA_001570385_00776; GCA_001570385_00927; GCA_001570385_02751; GCA_001570385_02752; GCA_001570385_02753; GCA_001570385_03377; GCA_001570385_03378; GCA_001570385_03569; GCA_001570385_04163; GCA_001570385_05440; GCA_001570385_05441; GCA_001570385_05442; GCA_001570385_05443; GCA_001570385_06475 -> Mixed, incl. Rhomboid family, and TAT protein transport complex
GCA_001570385_00768; GCA_001570385_00769; GCA_001570385_00776; GCA_001570385_00927; GCA_001570385_03377; GCA_001570385_03378; GCA_001570385_03569; GCA_001570385_04163; GCA_001570385_05442; GCA_001570385_06475 -> TAT protein transport complex, and Rhomboid family
GCA_001570385_03377; GCA_001570385_03378; GCA_001570385_03569; GCA_001570385_05442; GCA_001570385_06475 -> TAT protein transport complex
GCA_001570385_00601; GCA_001570385_00602; GCA_001570385_00603; GCA_001570385_00605; GCA_001570385_00606; GCA_001570385_00607; GCA_001570385_04376 -> Mixed, incl. Potassium ion transport, and Multicopper oxidase
GCA_001570385_01077; GCA_001570385_01078; GCA_001570385_01079; GCA_001570385_01080; GCA_001570385_01081; GCA_001570385_01082; GCA_001570385_01085; GCA_001570385_01086; GCA_001570385_01429; GCA_001570385_01430; GCA_001570385_01905; GCA_001570385_01906; GCA_001570385_01907; GCA_001570385_01908; GCA_001570385_01909; GCA_001570385_01910; GCA_001570385_01912; GCA_001570385_02247; GCA_001570385_02248; GCA_001570385_02846; GCA_001570385_03810; GCA_001570385_03811; GCA_001570385_03820; GCA_001570385_03821; GCA_001570385_03822; GCA_001570385_03823; GCA_001570385_05784; GCA_001570385_05785; GCA_001570385_06170; GCA_001570385_06581; GCA_001570385_06582; GCA_001570385_06648; GCA_001570385_06649; GCA_001570385_06650; GCA_001570385_06651; GCA_001570385_06652; GCA_001570385_06654; GCA_001570385_06655; GCA_001570385_06798; GCA_001570385_06878; GCA_001570385_06879; GCA_001570385_06880; GCA_001570385_06881; GCA_001570385_07890; GCA_001570385_08017; GCA_001570385_08018; GCA_001570385_08162; GCA_001570385_08164 -> Mostly uncharacterized, incl. Putative stress-induced transcription regulator, and Methyltransferase domain
GCA_001570385_01077; GCA_001570385_01078; GCA_001570385_01079; GCA_001570385_01080; GCA_001570385_01081; GCA_001570385_01082; GCA_001570385_01085; GCA_001570385_01086; GCA_001570385_01429; GCA_001570385_01430; GCA_001570385_02247; GCA_001570385_02248; GCA_001570385_02846; GCA_001570385_03810; GCA_001570385_03811; GCA_001570385_03820; GCA_001570385_03821; GCA_001570385_03822; GCA_001570385_03823; GCA_001570385_05784; GCA_001570385_05785; GCA_001570385_06170; GCA_001570385_06581; GCA_001570385_06582; GCA_001570385_06648; GCA_001570385_06649; GCA_001570385_06650; GCA_001570385_06651; GCA_001570385_06652; GCA_001570385_06654; GCA_001570385_06655; GCA_001570385_06798; GCA_001570385_06878; GCA_001570385_06879; GCA_001570385_06880; GCA_001570385_06881; GCA_001570385_07890; GCA_001570385_08017; GCA_001570385_08018; GCA_001570385_08162; GCA_001570385_08164 -> Mostly uncharacterized, incl. Putative stress-induced transcription regulator, and Methyltransferase domain
GCA_001570385_01429; GCA_001570385_01430; GCA_001570385_02247; GCA_001570385_02248; GCA_001570385_02846; GCA_001570385_03820; GCA_001570385_03821; GCA_001570385_03822; GCA_001570385_03823; GCA_001570385_05784; GCA_001570385_05785; GCA_001570385_06581; GCA_001570385_06582; GCA_001570385_06648; GCA_001570385_06649; GCA_001570385_06650; GCA_001570385_06651; GCA_001570385_06652; GCA_001570385_06654; GCA_001570385_06655; GCA_001570385_06878; GCA_001570385_06879; GCA_001570385_06880; GCA_001570385_06881; GCA_001570385_07890; GCA_001570385_08017; GCA_001570385_08018; GCA_001570385_08162 -> Mostly uncharacterized, incl. Putative stress-induced transcription regulator, and Methyltransferase domain
GCA_001570385_01429; GCA_001570385_01430; GCA_001570385_02247; GCA_001570385_02248; GCA_001570385_02846; GCA_001570385_03820; GCA_001570385_03821; GCA_001570385_03822; GCA_001570385_03823; GCA_001570385_05784; GCA_001570385_05785; GCA_001570385_06581; GCA_001570385_06582; GCA_001570385_06878; GCA_001570385_06879; GCA_001570385_06880; GCA_001570385_06881; GCA_001570385_07890; GCA_001570385_08017; GCA_001570385_08018; GCA_001570385_08162 -> Mostly uncharacterized, incl. Putative stress-induced transcription regulator, and Methyltransferase domain
GCA_001570385_01429; GCA_001570385_01430; GCA_001570385_02247; GCA_001570385_02248; GCA_001570385_02846; GCA_001570385_05784; GCA_001570385_05785; GCA_001570385_07890; GCA_001570385_08017; GCA_001570385_08018; GCA_001570385_08162 -> Mixed, incl. Putative stress-induced transcription regulator, and Methyltransferase domain
GCA_001570385_01429; GCA_001570385_01430; GCA_001570385_02846; GCA_001570385_07890; GCA_001570385_08162 -> Putative stress-induced transcription regulator, and Methyltransferase domain
GCA_001570385_03820; GCA_001570385_03821; GCA_001570385_03822; GCA_001570385_03823; GCA_001570385_06581; GCA_001570385_06582 -> Mixed, incl. Protein of unknown function (DUF1275), and YCII-related domain
GCA_001570385_06330; GCA_001570385_06331; GCA_001570385_06332; GCA_001570385_06333; GCA_001570385_06334 -> Mixed, incl. N-terminal domain of oxidoreductase, and Glyoxalase/Bleomycin resistance protein/Dioxygenase superfamily
GCA_001570385_06648; GCA_001570385_06649; GCA_001570385_06650; GCA_001570385_06651; GCA_001570385_06652 -> Mixed, incl. TAP-like protein, and Mycothiol maleylpyruvate isomerase N-terminal domain
GCA_001570385_01077; GCA_001570385_01078; GCA_001570385_01079; GCA_001570385_01080; GCA_001570385_01081; GCA_001570385_01082; GCA_001570385_01085; GCA_001570385_01086; GCA_001570385_03810; GCA_001570385_03811; GCA_001570385_06170; GCA_001570385_06798; GCA_001570385_08164 -> Mostly uncharacterized, incl. Glutathione biosynthetic process, and Homeobox
GCA_001570385_01077; GCA_001570385_01078; GCA_001570385_01079; GCA_001570385_01080; GCA_001570385_01081; GCA_001570385_01082 -> Mixed, incl. Putative stress-induced transcription regulator, and Glyoxalase/Bleomycin resistance protein/Dioxygenase superfamily
GCA_001570385_03810; GCA_001570385_03811; GCA_001570385_06170; GCA_001570385_06798; GCA_001570385_08164 -> Mixed, incl. Homeobox, and Bacterial chemotaxis
GCA_001570385_01905; GCA_001570385_01906; GCA_001570385_01907; GCA_001570385_01908; GCA_001570385_01909 -> Mixed, incl. Peptidase S24-like, and Helix_turn_helix, Arsenical Resistance Operon Repressor
GCA_001570385_01053; GCA_001570385_01054; GCA_001570385_01055; GCA_001570385_02091; GCA_001570385_02092; GCA_001570385_02093; GCA_001570385_02094; GCA_001570385_02207; GCA_001570385_02244; GCA_001570385_02245; GCA_001570385_02246; GCA_001570385_03698; GCA_001570385_03699; GCA_001570385_03700; GCA_001570385_03936; GCA_001570385_04315; GCA_001570385_04724; GCA_001570385_04725; GCA_001570385_04726; GCA_001570385_04727; GCA_001570385_04782; GCA_001570385_06543; GCA_001570385_06544; GCA_001570385_06743 -> Mixed, incl. Helix_turn_helix, Arsenical Resistance Operon Repressor, and Activator of Hsp90 ATPase homolog 1-like protein
GCA_001570385_02207; GCA_001570385_03698; GCA_001570385_03699; GCA_001570385_03700; GCA_001570385_03936; GCA_001570385_04315; GCA_001570385_04724; GCA_001570385_04725; GCA_001570385_04726; GCA_001570385_04727; GCA_001570385_04782; GCA_001570385_06543; GCA_001570385_06544; GCA_001570385_06743 -> Mostly uncharacterized, incl. Histone methylation, and Cyclic-nucleotide phosphodiesterase activity
GCA_001570385_02207; GCA_001570385_03700; GCA_001570385_03936; GCA_001570385_04315; GCA_001570385_04782; GCA_001570385_06743 -> Mixed, incl. Acetyltransferase (GNAT) domain, and SnoaL-like domain
GCA_001570385_01053; GCA_001570385_01054; GCA_001570385_01055; GCA_001570385_02091; GCA_001570385_02092; GCA_001570385_02093; GCA_001570385_02094 -> Mixed, incl. Activator of Hsp90 ATPase homolog 1-like protein, and Resolvase, N terminal domain
GCA_001570385_02218; GCA_001570385_02219; GCA_001570385_02220; GCA_001570385_02221; GCA_001570385_02222; GCA_001570385_02223; GCA_001570385_02224; GCA_001570385_02225; GCA_001570385_02226; GCA_001570385_04171; GCA_001570385_04172; GCA_001570385_06756; GCA_001570385_06757; GCA_001570385_06758; GCA_001570385_06759; GCA_001570385_06760 -> Mixed, incl. ABC-2 family transporter protein, and Response to cadmium ion
GCA_001570385_02218; GCA_001570385_02219; GCA_001570385_02220; GCA_001570385_04171; GCA_001570385_04172; GCA_001570385_06756; GCA_001570385_06757; GCA_001570385_06758; GCA_001570385_06759; GCA_001570385_06760 -> Mixed, incl. ABC-2 family transporter protein, and lysine-tRNA ligase activity
GCA_001570385_06756; GCA_001570385_06757; GCA_001570385_06758; GCA_001570385_06759; GCA_001570385_06760 -> ABC-2 family transporter protein, and RNA degradation
GCA_001570385_02221; GCA_001570385_02222; GCA_001570385_02223; GCA_001570385_02224; GCA_001570385_02225; GCA_001570385_02226 -> Mixed, incl. Response to cadmium ion, and Phosphonate and phosphinate metabolism
GCA_001570385_00520; GCA_001570385_00564; GCA_001570385_00903; GCA_001570385_00904; GCA_001570385_01454; GCA_001570385_01457; GCA_001570385_01458; GCA_001570385_01459; GCA_001570385_01461; GCA_001570385_01462; GCA_001570385_01470; GCA_001570385_02136; GCA_001570385_02265; GCA_001570385_03027; GCA_001570385_03211; GCA_001570385_03213; GCA_001570385_03270; GCA_001570385_03289; GCA_001570385_03586; GCA_001570385_03618; GCA_001570385_03626; GCA_001570385_03627; GCA_001570385_04218; GCA_001570385_04494; GCA_001570385_04577; GCA_001570385_04578; GCA_001570385_04723; GCA_001570385_05150; GCA_001570385_05151; GCA_001570385_05152; GCA_001570385_05196; GCA_001570385_05197; GCA_001570385_05281; GCA_001570385_05772; GCA_001570385_06299; GCA_001570385_06300; GCA_001570385_06301; GCA_001570385_06302; GCA_001570385_06303; GCA_001570385_06550; GCA_001570385_06767; GCA_001570385_06768; GCA_001570385_07087; GCA_001570385_07552; GCA_001570385_07614; GCA_001570385_07625; GCA_001570385_07626; GCA_001570385_07627; GCA_001570385_07768; GCA_001570385_07994; GCA_001570385_08117; GCA_001570385_08457 -> Mostly uncharacterized, incl. mRNA surveillance pathway, and Protein of unknown function DUF72
GCA_001570385_00520; GCA_001570385_00564; GCA_001570385_00903; GCA_001570385_00904; GCA_001570385_01470; GCA_001570385_02136; GCA_001570385_02265; GCA_001570385_03027; GCA_001570385_03211; GCA_001570385_03213; GCA_001570385_03270; GCA_001570385_03289; GCA_001570385_04218; GCA_001570385_04494; GCA_001570385_04577; GCA_001570385_04578; GCA_001570385_05150; GCA_001570385_05151; GCA_001570385_05152; GCA_001570385_05196; GCA_001570385_05197; GCA_001570385_05772; GCA_001570385_06299; GCA_001570385_06300; GCA_001570385_06301; GCA_001570385_06302; GCA_001570385_06303; GCA_001570385_06767; GCA_001570385_06768; GCA_001570385_07087; GCA_001570385_07552; GCA_001570385_07614; GCA_001570385_07625; GCA_001570385_07626; GCA_001570385_07627; GCA_001570385_07768; GCA_001570385_08117; GCA_001570385_08457 -> Mostly uncharacterized, incl. mRNA surveillance pathway, and OsmC-like protein
GCA_001570385_00520; GCA_001570385_00903; GCA_001570385_00904; GCA_001570385_03027; GCA_001570385_03270; GCA_001570385_03289; GCA_001570385_05196; GCA_001570385_05197; GCA_001570385_05772; GCA_001570385_06299; GCA_001570385_06300; GCA_001570385_06301; GCA_001570385_06302; GCA_001570385_06303; GCA_001570385_07087; GCA_001570385_07552; GCA_001570385_07614; GCA_001570385_07625; GCA_001570385_07626; GCA_001570385_07627 -> Mixed, incl. mRNA surveillance pathway, and OsmC-like protein
GCA_001570385_03289; GCA_001570385_07087; GCA_001570385_07552; GCA_001570385_07625; GCA_001570385_07626; GCA_001570385_07627 -> mRNA surveillance pathway, and RNA ligase activity
GCA_001570385_00520; GCA_001570385_00903; GCA_001570385_00904; GCA_001570385_03027; GCA_001570385_06303; GCA_001570385_07614 -> Mixed, incl. OsmC-like protein, and Oxygen carrier activity
GCA_001570385_00564; GCA_001570385_01470; GCA_001570385_02136; GCA_001570385_02265; GCA_001570385_04218; GCA_001570385_04494; GCA_001570385_05150; GCA_001570385_05151; GCA_001570385_05152; GCA_001570385_06767; GCA_001570385_06768; GCA_001570385_07768; GCA_001570385_08117; GCA_001570385_08457 -> Mixed, incl. L-methylmalonyl-CoA metabolic process, and Copper chaperone PCu(A)C
GCA_001570385_01470; GCA_001570385_02136; GCA_001570385_02265; GCA_001570385_04218; GCA_001570385_08457 -> Mixed, incl. Protein of unknown function (DUF402), and Glutaredoxin
GCA_001570385_00564; GCA_001570385_05150; GCA_001570385_05151; GCA_001570385_05152; GCA_001570385_06767; GCA_001570385_06768; GCA_001570385_07768 -> Mixed, incl. Copper chaperone PCu(A)C, and L-methylmalonyl-CoA metabolic process
GCA_001570385_01454; GCA_001570385_01457; GCA_001570385_01458; GCA_001570385_01459; GCA_001570385_01461; GCA_001570385_01462; GCA_001570385_03586; GCA_001570385_03618; GCA_001570385_03626; GCA_001570385_03627; GCA_001570385_04723; GCA_001570385_05281; GCA_001570385_06550; GCA_001570385_07994 -> Mixed, incl. Protein of unknown function DUF72, and BON domain
